Nucleotide excision repair - Vibrio antiquarius
KEGG pathway vex03420
Organism: Vibrio antiquarius (Prokaryotes > Bacteria > other Gammaproteobacteria > Vibrio)
The steps and any description are KEGG's general ones. This genome's genes are matched to them by orthology.
Class: Genetic Information Processing > Replication and repair

Nucleotide excision repair (NER) is a mechanism to recognize and repair bulky DNA damage caused by compounds, environmental carcinogens, and exposure to UV-light. In humans hereditary defects in the NER pathway are linked to at least three diseases: xeroderma pigmentosum (XP), Cockayne syndrome (CS), and trichothiodystrophy (TTD). The repair of damaged DNA involves at least 30 polypeptides within two different sub-pathways of NER known as transcription-coupled repair (TCR-NER) and global genome repair (GGR-NER). TCR refers to the expedited repair of lesions located in the actively transcribed strand of genes by RNA polymerase II (RNAP II). In GGR-NER the first step of damage recognition involves XPC-hHR23B complex together with XPE complex (in prokaryotes, uvrAB complex). The following steps of GGR-NER and TCR-NER are similar.

Genes:
VEA_003994: transcription-repair coupling factor [K03723; EC 5.6.2.4]
VEA_002360: excinuclease ABC subunit A [K03701]
VEA_002950: excinuclease ABC subunit B [K03702]
VEA_003099: excinuclease ABC subunit C [K03703]
VEA_003290: DNA helicase [K03657; EC 5.6.2.4]
VEA_002086: ATP-dependent DNA helicase UvrD/PcrA [K03657; EC 5.6.2.4]
VEA_001917: DNA polymerase I [K02335; EC 2.7.7.7]
VEA_004153: DNA ligase [K01972; EC 6.5.1.2]
